Organism: Magnolia biondii
Source: MapMan bin assignment (PLAZA 5.0)

Component VPS35 (4):
MBI08_g01796_MAGBIO, MBI17_g12238_MAGBIO, MBI18_g06814_MAGBIO, MBI18_g40469_MAGBIO

Component VPS29 (2):
MBI02_g36598_MAGBIO MBI05_g00394_MAGBIO

Component VPS26 (1):
MBI08_g23108_MAGBIO

Component VPS26c (1):
MBI09_g15241_MAGBIO

MapMan bin: Vesicle trafficking > endocytic trafficking > Retromer-mediated protein recycling > Retromer complex
Identifier: 22.4.2.1
Parent bin: Vesicle trafficking > endocytic trafficking > Retromer-mediated protein recycling
Child terms with annotated genes: Vesicle trafficking > endocytic trafficking > Retromer-mediated protein recycling > Retromer complex > component VPS35 (4); Vesicle trafficking > endocytic trafficking > Retromer-mediated protein recycling > Retromer complex > component VPS29 (2); Vesicle trafficking > endocytic trafficking > Retromer-mediated protein recycling > Retromer complex > component VPS26 (1); Vesicle trafficking > endocytic trafficking > Retromer-mediated protein recycling > Retromer complex > component VPS26c (1)
